A KEGG organism pathway
Organism: Vibrio sinaloensis (Prokaryotes > Bacteria > other Gammaproteobacteria > Vibrio)
The steps and any description are KEGG's general ones. This genome's genes are matched to them by orthology.
Only part of this genome's gene assignments is listed here.

[Reaction sequence 1]
Step 1: Acetyl-CoA + Oxaloacetate <=> Citrate. Citrate + CoA <=> Acetyl-CoA + H2O + Oxaloacetate (R00351, EC 2.3.3.1, 2.3.3.5). Catalysed by citrate synthase: MTO69_09745; 2-methylcitrate synthase: prpC (MTO69_07240).
Step 2: Citrate <=> Isocitrate. Citrate <=> cis-Aconitate + H2O (R01325, EC 4.2.1.3). Catalysed by aconitate hydratase 2 / 2-methylisocitrate dehydratase: acnB (MTO69_11310). Then: Isocitrate <=> cis-Aconitate + H2O (R01900, EC 4.2.1.3). Catalysed by aconitate hydratase 2 / 2-methylisocitrate dehydratase: acnB. Alternatively: Citrate <=> Isocitrate (R01324, EC 4.2.1.3). Catalysed by aconitate hydratase 2 / 2-methylisocitrate dehydratase: acnB.
Step 3: Isocitrate => 2-Oxoglutarate. Isocitrate + NADP+ <=> Oxalosuccinate + NADPH + H+ (R01899, EC 1.1.1.42). Catalysed by isocitrate dehydrogenase: MTO69_08705. Then: Oxalosuccinate <=> 2-Oxoglutarate + CO2 (R00268, EC 1.1.1.42). Catalysed by isocitrate dehydrogenase: MTO69_08705. Alternatively: Isocitrate + NADP+ <=> 2-Oxoglutarate + CO2 + NADPH + H+ (R00267, EC 1.1.1.42). Catalysed by isocitrate dehydrogenase: MTO69_08705.
Step 4: 2-Oxoglutarate + Enzyme N6-(lipoyl)lysine => [Dihydrolipoyllysine-residue succinyltransferase] S-succinyldihydrolipoyllysine. 2-Oxoglutarate + Thiamin diphosphate <=> 3-Carboxy-1-hydroxypropyl-ThPP + CO2 (R00621, EC 1.2.4.2). Catalysed by 2-oxoglutarate dehydrogenase E1 component: sucA (MTO69_09720). Then: 3-Carboxy-1-hydroxypropyl-ThPP + Enzyme N6-(lipoyl)lysine <=> [Dihydrolipoyllysine-residue succinyltransferase] S-succinyldihydrolipoyllysine + Thiamin diphosphate (R03316, EC 1.2.4.2). Catalysed by 2-oxoglutarate dehydrogenase E1 component: sucA. Alternatively: 2-Oxoglutarate + Enzyme N6-(lipoyl)lysine <=> [Dihydrolipoyllysine-residue succinyltransferase] S-succinyldihydrolipoyllysine + CO2 (R01700, EC 1.2.4.2). Catalysed by 2-oxoglutarate dehydrogenase E1 component: sucA.
Step 5: [Dihydrolipoyllysine-residue succinyltransferase] S-succinyldihydrolipoyllysine <=> Succinyl-CoA + Enzyme N6-(dihydrolipoyl)lysine. Succinyl-CoA + Enzyme N6-(dihydrolipoyl)lysine <=> CoA + [Dihydrolipoyllysine-residue succinyltransferase] S-succinyldihydrolipoyllysine (R02570, EC 2.3.1.61). Catalysed by 2-oxoglutarate dehydrogenase E2 component (dihydrolipoamide succinyltransferase): odhB (MTO69_09715).
Step 6: Enzyme N6-(dihydrolipoyl)lysine <=> Enzyme N6-(lipoyl)lysine. Enzyme N6-(dihydrolipoyl)lysine + NAD+ <=> Enzyme N6-(lipoyl)lysine + NADH + H+ (R07618, EC 1.8.1.4). Catalysed by dihydrolipoyl dehydrogenase: lpdA (MTO69_11395).
Step 7: Succinyl-CoA <=> Succinate. ATP + Succinate + CoA <=> ADP + Orthophosphate + Succinyl-CoA (R00405, EC 6.2.1.5). Catalysed by succinyl-CoA synthetase alpha subunit: sucD (MTO69_09705); succinyl-CoA synthetase beta subunit: sucC (MTO69_09710).
Step 8: Succinate <=> Fumarate. Quinone + Succinate <=> Hydroquinone + Fumarate (R02164, EC 1.3.5.1). Catalysed by succinate dehydrogenase flavoprotein subunit: sdhA (MTO69_09730); succinate dehydrogenase iron-sulfur subunit: MTO69_09725; succinate dehydrogenase cytochrome b subunit: sdhC (MTO69_09740); succinate dehydrogenase membrane anchor subunit: sdhD (MTO69_09735); succinate dehydrogenase flavoprotein subunit: frdA (MTO69_12560); succinate dehydrogenase iron-sulfur subunit: MTO69_12565; succinate dehydrogenase subunit C: frdC (MTO69_12570); succinate dehydrogenase subunit D: frdD (MTO69_12575).
Step 9: Fumarate <=> (S)-Malate. (S)-Malate <=> Fumarate + H2O (R01082, EC 4.2.1.2). Catalysed by fumarate hydratase, class I: MTO69_05665.
Step 10: (S)-Malate <=> Oxaloacetate. (S)-Malate + NAD+ <=> Oxaloacetate + NADH + H+ (R00342, EC 1.1.1.37). Catalysed by malate dehydrogenase: mdh (MTO69_01825).

[Reaction sequence 2]
Step 1: Pyruvate + Thiamin diphosphate => 2-(alpha-Hydroxyethyl)thiamine diphosphate. Pyruvate + Thiamin diphosphate <=> 2-(alpha-Hydroxyethyl)thiamine diphosphate + CO2 (R00014, EC 1.2.4.1). Catalysed by pyruvate dehydrogenase E1 component: aceE (MTO69_11405).
Step 2: 2-(alpha-Hydroxyethyl)thiamine diphosphate + Enzyme N6-(lipoyl)lysine <=> [Dihydrolipoyllysine-residue acetyltransferase] S-acetyldihydrolipoyllysine + Thiamin diphosphate (R03270, EC 1.2.4.1). Catalysed by pyruvate dehydrogenase E1 component: aceE.
Step 3: [Dihydrolipoyllysine-residue acetyltransferase] S-acetyldihydrolipoyllysine <=> Acetyl-CoA + Enzyme N6-(dihydrolipoyl)lysine. Acetyl-CoA + Enzyme N6-(dihydrolipoyl)lysine <=> CoA + [Dihydrolipoyllysine-residue acetyltransferase] S-acetyldihydrolipoyllysine (R02569, EC 2.3.1.12). Catalysed by pyruvate dehydrogenase E2 component (dihydrolipoyllysine-residue acetyltransferase): aceF (MTO69_11400).
Alternative to steps 1-3: Pyruvate => Acetyl-CoA. Pyruvate + CoA + NAD+ <=> Acetyl-CoA + CO2 + NADH + H+ (R00209, EC 1.2.1.104). Catalysed by pyruvate dehydrogenase E1 component: aceE; dihydrolipoyl dehydrogenase: lpdA; pyruvate dehydrogenase E2 component (dihydrolipoyllysine-residue acetyltransferase): aceF.
Step 4: Enzyme N6-(dihydrolipoyl)lysine <=> Enzyme N6-(lipoyl)lysine. Reaction R07618 (lpdA), as in step 6 of reaction sequence 1.

[Further reactions]
Oxaloacetate => Phosphoenolpyruvate. ATP + Oxaloacetate <=> ADP + Phosphoenolpyruvate + CO2 (R00341, EC 4.1.1.49). Catalysed by phosphoenolpyruvate carboxykinase (ATP): pckA (MTO69_00335).

Name of this pathway: Citrate cycle (TCA cycle) - Vibrio sinaloensis
KEGG pathway vsi00020
Class: Metabolism > Carbohydrate metabolism

[Modules complete in this genome]
Citrate cycle, first carbon oxidation, oxaloacetate => 2-oxoglutarate (M00010)
Citrate cycle, second carbon oxidation, 2-oxoglutarate => oxaloacetate (M00011)
Gluconeogenesis, oxaloacetate => fructose-6P (M00003)
Citrate cycle (TCA cycle, Krebs cycle) (M00009)
Pyruvate oxidation, pyruvate => acetyl-CoA (M00307)
Methylcitrate cycle (M00982)
